EMBL GEMs Bordetella parapertussis Bpp5: Exchange and demand reactions
Organism: Bordetella parapertussis Bpp5
137 reactions.

Boundary reactions, extracellular space, both ways: D-Glucose; H2O; H+; 2-Phosphoglycolate; L-Leucine; L-Alanine; Chloride; Acetoacetate; Acetaldehyde; Acetate; Choline; Phosphate; R Acetoin; Ammonium; Adenine; 2-Oxoglutarate; L-Malate; D-Alanyl-D-alanine; L-Asparagine; D-Alanine; L-Glutamine; Glycine; L-Threonine; Cys-Gly; Maltose; Fe3+; L-Lysine; L-Aspartate; Arsenite; Arsenate; Potassium; L-Proline; Methanol; Butanesulfonate; Butyrate (n-C4:0); Benzoate; Calcium; 1,5-Diaminopentane; Choline sulfate; Citrate; Magnesium; Mn2+; Co2+; Zinc; Succinate; Formate; Cold adapted KDO(2)-lipid (A); Oxalate; CO2; Core oligosaccharide lipid A; L-Carnitine; Crotonobetaine; Cu2+; Cu+; O2; L-Glutamate; Diacetyl; Decanoate (n-C10:0); D-Lactate; Phosphoethanolamine KDO(2)-lipid (A); D-Galacturonate; Hexadecanoate (n-C16:0); Ethanolamine; Ethanol; H2; Fe2+; Enterochelin; Fe-enterobactin; Fumarate; D-Galactarate; Reduced glutathione; D-Gluconate; D-Glucuronate; Glycine betaine; Glycolate; Glycerol; 4-Amino-4-deoxy-L-arabinose modified core oligosaccharide lipid A (G. metallireducens, variant 1); Oxidized glutathione; Hydrogen peroxide; Guanine; Hydrogen sulfide; Hexanesulfonate; L-Histidine; L-Homoserine; 4-Hydroxyphenylacetate; 3-(3-hydroxy-phenyl)propionate; Hypoxanthine; Taurine; Isobutyrate; L-Isoleucine; KDO(2)-lipid IV(A); KDO(2)-lipid (A); Hepta-acylated core oligosaccharide lipid A (E. coli); Hepta-acylated KDO(2)-lipid (A); L-Lactate; D-Malate; Maltoheptaose; D-Mannose 6-phosphate; L-Methionine; Molybdate; Methanesulfonate; Nitrite; Nitrate; Nitric oxide; Oxaloacetate; Undecaprenyl diphosphate galactose-rhamnose-mannose-abequose-acetyl; Octanoate (n-C8:0); Phenylacetic acid; Propionate (n-C3:0); L-Prolinylglycine; Putrescine; Pyridoxine; Pyruvate; Sulfate; L-Valine; Spermidine; Urea; D-Ribose; Salmochelin-S4-Fe-III; Salmochelin-S4; Shikimate; Sulfite; Sulfur; Toluene; Trehalose; Thiosulfate; Uracil; Xanthosine; L-Xylulose.

Boundary reactions, cytosol, leaves the system: 2-Octaprenyl-6-hydroxyphenol; P-Cresol; 4-Hydroxy-benzyl alcohol; 5'-deoxyribose; Bis-molybdopterin guanine dinucleotide; Heme O; Lipoate (protein bound); Siroheme.